Pathway: Folate transport and metabolism - Fictibacillus arsenicus
KEGG pathway far04981
Organism: Fictibacillus arsenicus (Prokaryotes > Bacteria > Bacilli > Fictibacillus)
The steps and any description are KEGG's general ones. This genome's genes are matched to them by orthology.
Class: Organismal Systems > Digestive system

Genes
* ABE41_002055: 5-formyltetrahydrofolate cyclo-ligase [K01934; EC 6.3.3.2]
* ABE41_012840: 5-formyltetrahydrofolate cyclo-ligase [K01934; EC 6.3.3.2]
* ABE41_015645: dihydrofolate reductase [K00287; EC 1.5.1.3]
* ABE41_019150: serine hydroxymethyltransferase [K00600; EC 2.1.2.1]
* ABE41_015650: thymidylate synthase [K00560; EC 2.1.1.45]
* ABE41_011350: methionine synthase [K00548; EC 2.1.1.13]
